Organism: Powellomyces hirtus. Proteins placed by automatic annotation (unreviewed entries).

Other members. Genes: PhCBS80983_g01980 (A0A507E9W7), PhCBS80983_g00474 (A0A507EG62)

Pathway: protein neddylation (protein modification) in Powellomyces hirtus.
